A KEGG organism pathway
Organism: Kosakonia pseudosacchari (Prokaryotes > Bacteria > Enterobacteria > Kosakonia)
Genes are placed on KEGG's reference pathway by orthology. The organism may not use every step.

Reactions
  Palmitoyl-CoA => Hexadecanoic acid. Palmitoyl-CoA + H2O <=> CoA + Hexadecanoic acid (R01274, EC 3.1.2.2, 3.1.2.20, 3.1.2.-). Catalysed by acyl-CoA thioesterase I: tesA (IP581_05525); acyl-CoA thioesterase II: tesB (IP581_05225); acyl-CoA thioesterase: yciA (IP581_12265).

The pathway described above: Biosynthesis of unsaturated fatty acids - Kosakonia pseudosacchari
KEGG pathway kpse01040
Class: Metabolism > Lipid metabolism
